Valine, leucine and isoleucine biosynthesis in Anaerostipes rhamnosivorans
Subsystem of 1229621.4 (emmamglass/ProbioticsAndWomensHealth), a genome-scale metabolic model of Anaerostipes rhamnosivorans. It holds 17 reactions and 18 genes.
The model file names no subsystems; reactions are grouped by the subsystem or pathway that their identifiers have in BiGG, VMH, KEGG or MetaCyc, so a group may be only a fragment of its pathway.
Identifiers like arf:AR1Y2_2104 are KEGG genes, often of other species, which seem to stand in for this genome's matching genes.

reaction | equation | compartment | EC | gene rule | PMID
(2R,3S)-3-isopropylmalate:NAD+ oxidoreductase | 3-Isopropylmalate + NAD ⇌ 2-isopropyl-3-oxosuccinate + NADH + H+ | cytosol | 1.1.1.85 | arf:AR1Y2_2104 | -
(R)-2-Methylmalate Hydro-Lyase | D-Citramalate ⇌ H2O + Citraconate | cytosol | 4.2.1.35 | arf:AR1Y2_1158 or arf:AR1Y2_1157 or arf:AR1Y2_1160 or arf:AR1Y2_1159 | -
2-methylmaleate hydratase | Citraconate + H2O ⇌ D-erythro-3-Methylmalate | cytosol | - | arf:AR1Y2_1158 or arf:AR1Y2_1157 or arf:AR1Y2_1160 or arf:AR1Y2_1159 | -
(2R,3S)-3-methylmalate:NAD+ oxidoreductase | D-erythro-3-Methylmalate + NAD → NADH + CO2 + 2-Oxobutyrate | cytosol | 1.1.1.85 | arf:AR1Y2_2104 | -
Acetolactate Synthase | Pyruvate + H+ + 2-Oxobutyrate ⇌ CO2 + 2-Aceto-2-hydroxybutanoate | cytosol | 2.2.1.6 | arf:AR1Y2_1737 or arf:AR1Y2_2243 or arf:AR1Y2_2242 or arf:AR1Y2_1432 or arf:AR1Y2_2102 | -
(S)-2-Aceto-2-hydroxybutanoate:NADP+ oxidoreductase (isomerizing) | 2-Aceto-2-hydroxybutanoate ⇌ (R)-3-Hydroxy-3-methyl-2-oxopentanoate | cytosol | 1.1.1.86, 5.4.99.3 | arf:AR1Y2_1738 | -
(R)-2,3-Dihydroxy-3-methylpentanoate:NADP+ oxidoreductase | NADP + 2,3-Dihydroxy-3-methylvalerate ⇌ NADPH + H+ + (R)-3-Hydroxy-3-methyl-2-oxopentanoate | cytosol | 1.1.1.86 | arf:AR1Y2_1738 | -
Isopropylmalate Isomerase | 3-Isopropylmalate ⇌ H2O + 2-Isopropylmaleate | cytosol | 4.2.1.33 | arf:AR1Y2_1158 or arf:AR1Y2_1157 or arf:AR1Y2_1160 or arf:AR1Y2_1159 | -
Isopropylmalate Isomerase | 2-Isopropylmalate ⇌ 2-Isopropylmaleate + H2O | cytosol | 4.2.1.33 | arf:AR1Y2_1158 or arf:AR1Y2_1157 or arf:AR1Y2_1160 or arf:AR1Y2_1159 | -
Dihydroxy-Acid Dehydratase | 2,3-Dihydroxy-3-methylvalerate → H2O + 3MOP | cytosol | 4.2.1.9 | arf:AR1Y2_2103 or arf:AR1Y2_0263 | -
(S)-2-acetolactate pyruvate-lyase (carboxylating) | 2 Pyruvate + H+ → CO2 + (2S)-2-hydroxy-2-methyl-3-oxobutanoate | cytosol | 2.2.1.6, 4.1.3.18 | arf:AR1Y2_1737 or arf:AR1Y2_2243 or arf:AR1Y2_2242 or arf:AR1Y2_1432 or arf:AR1Y2_2102 | -
(R)-2,3-Dihydroxy-3-methylbutanoate:NADP+ oxidoreductase (isomerizing) | NADPH + H+ + (2S)-2-hydroxy-2-methyl-3-oxobutanoate ⇌ NADP + (2R)-2,3-dihydroxy-3-methylbutanoate | cytosol | 1.1.1.86 | arf:AR1Y2_1738 | -
(R)-2,3-Dihydroxy-3-methylbutanoate hydro-lyase | (2R)-2,3-dihydroxy-3-methylbutanoate → H2O + 3-Methyl-2-oxobutanoate | cytosol | 4.2.1.9 | arf:AR1Y2_2103 or arf:AR1Y2_0263 | -
2-Isopropylmalate Synthase | H2O + Acetyl-CoA + 3-Methyl-2-oxobutanoate → CoA + H+ + 2-Isopropylmalate | cytosol | 2.3.3.13, 4.1.3.12 | sku:Sulku_2675 or csci:HDCHBGLK_03218 or cdy:F3K33_10860 or arf:AR1Y2_1211 | -
Valine--Pyruvate Aminotransferase | Pyruvate + L-Valine ⇌ L-Alanine + 3-Methyl-2-oxobutanoate | cytosol | 2.6.1.66 | lrn:CMV25_06685 | -
(S)-2-Acetolactate methylmutase | (2S)-2-hydroxy-2-methyl-3-oxobutanoate ⇌ 2-Oxo-3-hydroxyisovalerate | cytosol | 1.1.1.86, 5.4.99.3 | arf:AR1Y2_1738 | -
(R)-2,3-Dihydroxy-3-methylbutanoate:NADP+ oxidoreductase | NADP + 2,3-Dihydroxy-isovalerate ⇌ NADPH + H+ + 2-Oxo-3-hydroxyisovalerate | cytosol | 1.1.1.86 | arf:AR1Y2_1738 | -

Genes: arf:AR1Y2_2104, arf:AR1Y2_1158, arf:AR1Y2_1157, arf:AR1Y2_1160, arf:AR1Y2_1159, arf:AR1Y2_2103, arf:AR1Y2_0263, sku:Sulku_2675, csci:HDCHBGLK_03218, cdy:F3K33_10860, arf:AR1Y2_1211, arf:AR1Y2_1737, arf:AR1Y2_2243, arf:AR1Y2_2242, arf:AR1Y2_1432, arf:AR1Y2_2102, lrn:CMV25_06685, arf:AR1Y2_1738